# RNA biosynthesis > RNA polymerase II-dependent transcription > transcription termination > R-loop removal > type-1A topoisomerase (TOP3b)

Organism: Calamus simplicifolius
Source: MapMan bin assignment (PLAZA 5.0)

Genes assigned to this bin (1):
- CALSI_Maker00037817

Identifier: 15.3.6.2.3
Parent bin: RNA biosynthesis > RNA polymerase II-dependent transcription > transcription termination > R-loop removal
